Pathway: Thiamine metabolism - Staphylococcus auricularis
KEGG pathway saul00730
Organism: Staphylococcus auricularis (Prokaryotes > Bacteria > Bacilli > Staphylococcus)
Projected from a reference pathway through KEGG orthologs, so not all of it need apply to this organism.
Class: Metabolism > Metabolism of cofactors and vitamins

Thiamine salvage pathway, HMP/HET => TMP (module M00899, complete in this genome)
(1) 5-(2-Hydroxyethyl)-4-methylthiazole => 4-Methyl-5-(2-phosphooxyethyl)thiazole. ATP + 5-(2-Hydroxyethyl)-4-methylthiazole <=> ADP + 4-Methyl-5-(2-phosphooxyethyl)thiazole (R04448, EC 2.7.1.50). Catalysed by hydroxyethylthiazole kinase: thiM (I6G39_03535).
(2) New starting compound: 4-Amino-5-hydroxymethyl-2-methylpyrimidine => 4-Amino-2-methyl-5-(phosphooxymethyl)pyrimidine. ATP + 4-Amino-5-hydroxymethyl-2-methylpyrimidine <=> ADP + 4-Amino-2-methyl-5-(phosphooxymethyl)pyrimidine (R03471, EC 2.7.1.49). Catalysed by hydroxymethylpyrimidine/phosphomethylpyrimidine kinase: thiD (I6G39_03530).
(3) 4-Amino-2-methyl-5-(phosphooxymethyl)pyrimidine => 4-Amino-5-hydroxymethyl-2-methylpyrimidine diphosphate. ATP + 4-Amino-2-methyl-5-(phosphooxymethyl)pyrimidine <=> ADP + 4-Amino-5-hydroxymethyl-2-methylpyrimidine diphosphate (R04509, EC 2.7.4.7). Catalysed by hydroxymethylpyrimidine/phosphomethylpyrimidine kinase: thiD.
(4) 4-Amino-5-hydroxymethyl-2-methylpyrimidine diphosphate + 4-Methyl-5-(2-phosphooxyethyl)thiazole => Thiamin monophosphate. 4-Amino-5-hydroxymethyl-2-methylpyrimidine diphosphate + 4-Methyl-5-(2-phosphooxyethyl)thiazole <=> Diphosphate + Thiamin monophosphate (R03223, EC 2.5.1.3). Catalysed by thiamine-phosphate pyrophosphorylase: I6G39_03540.

Thiamine biosynthesis, prokaryotes, AIR (+ DXP/glycine) => TMP/TPP (module M00895, partly present)
(1) Sulfur-carrier protein => Adenylyl-[sulfur-carrier protein]. Sulfur-carrier protein + ATP <=> Adenylyl-[sulfur-carrier protein] + Diphosphate (R07459, EC 2.7.7.73). Catalysed by sulfur carrier protein ThiS adenylyltransferase: I6G39_00680.
(2) Adenylyl-[sulfur-carrier protein] => Thiocarboxy-[sulfur-carrier protein]. [Enzyme]-S-sulfanylcysteine + Adenylyl-[sulfur-carrier protein] + Reduced acceptor <=> AMP + Thiocarboxy-[sulfur-carrier protein] + [Enzyme]-cysteine + Acceptor (R07461, EC 2.8.1.4). Catalysed by tRNA uracil 4-sulfurtransferase: thiI (I6G39_05065).
(3) New starting compound: Glycine => Iminoglycine. Glycine + Oxygen <=> Iminoglycine + Hydrogen peroxide (R07463, EC 1.4.3.19). Catalysed by glycine oxidase: thiO (I6G39_00695).
(4) 1-Deoxy-D-xylulose 5-phosphate + Iminoglycine + Thiocarboxy-[sulfur-carrier protein] => 2-[(2R,5Z)-2-Carboxy-4-methylthiazol-5(2H)-ylidene]ethyl phosphate. 1-Deoxy-D-xylulose 5-phosphate + Iminoglycine + Thiocarboxy-[sulfur-carrier protein] <=> 2-[(2R,5Z)-2-Carboxy-4-methylthiazol-5(2H)-ylidene]ethyl phosphate + Sulfur-carrier protein + 2 H2O (R10247, EC 2.8.1.10). Catalysed by thiazole synthase: I6G39_00685.
(5) 2-[(2R,5Z)-2-Carboxy-4-methylthiazol-5(2H)-ylidene]ethyl phosphate <=> 2-(2-Carboxy-4-methylthiazol-5-yl)ethyl phosphate (R09977, EC 5.3.99.10). Catalysed by thiazole tautomerase (transcriptional regulator TenI): I6G39_00700.
(6) New starting compound: Aminoimidazole ribotide => 4-Amino-2-methyl-5-(phosphooxymethyl)pyrimidine. Reaction R03472. No gene is listed for this step.
(7) 4-Amino-2-methyl-5-(phosphooxymethyl)pyrimidine => 4-Amino-5-hydroxymethyl-2-methylpyrimidine diphosphate. Reaction R04509 (thiD), as in step 3 of module M00899.
(8) 4-Amino-5-hydroxymethyl-2-methylpyrimidine diphosphate + 2-(2-Carboxy-4-methylthiazol-5-yl)ethyl phosphate => Thiamin monophosphate. 4-Amino-5-hydroxymethyl-2-methylpyrimidine diphosphate + 2-(2-Carboxy-4-methylthiazol-5-yl)ethyl phosphate <=> Thiamin monophosphate + Diphosphate + CO2 (R10712, EC 2.5.1.3). Catalysed by thiamine-phosphate pyrophosphorylase: I6G39_03540.
(9) Thiamin monophosphate => Thiamin diphosphate. Reaction R00617. No gene is listed for this step.

Further reactions
  Thiamin monophosphate => Thiamine. Thiamin monophosphate + H2O <=> Thiamine + Orthophosphate (R02135, EC 3.1.3.100). Catalysed by ribosome biogenesis GTPase / thiamine phosphate phosphatase: rsgA (I6G39_07320).
  Thiamine => Thiamin diphosphate. ATP + Thiamine <=> AMP + Thiamin diphosphate (R00619, EC 2.7.6.2). Catalysed by thiamine pyrophosphokinase: I6G39_07310.
  Thiamin diphosphate => Thiamin monophosphate. Thiamin diphosphate + H2O <=> Thiamin monophosphate + Orthophosphate (R00615, EC 3.6.1.-). Catalysed by ribosome biogenesis GTPase / thiamine phosphate phosphatase: rsgA.
  Thiamin diphosphate => Thiamin triphosphate. Thiamin diphosphate + ADP <=> Thiamin triphosphate + AMP (R11319, EC 2.7.4.3). Catalysed by adenylate kinase: I6G39_02995.
  Thiamine => 4-Amino-5-hydroxymethyl-2-methylpyrimidine + 5-(2-Hydroxyethyl)-4-methylthiazole. Thiamine + H2O <=> 4-Amino-5-hydroxymethyl-2-methylpyrimidine + 5-(2-Hydroxyethyl)-4-methylthiazole + H+ (R02133, EC 3.5.99.2). Catalysed by thiaminase (transcriptional activator TenA): tenA (I6G39_03525).
  4-Amino-5-aminomethyl-2-methylpyrimidine => 4-Amino-5-hydroxymethyl-2-methylpyrimidine. 4-Amino-5-aminomethyl-2-methylpyrimidine + H2O <=> 4-Amino-5-hydroxymethyl-2-methylpyrimidine + Ammonia (R09993, EC 3.5.99.2). Catalysed by thiaminase (transcriptional activator TenA): tenA.
  [Enzyme]-cysteine + L-Cysteine => [Enzyme]-S-sulfanylcysteine. [Enzyme]-cysteine + L-Cysteine <=> [Enzyme]-S-sulfanylcysteine + L-Alanine (R07460, EC 2.8.1.7). Catalysed by cysteine desulfurase: I6G39_05060, I6G39_05475.

Modules complete in this genome
  Thiamine salvage pathway, HMP/HET => TMP (M00899)
